Organism: Candidatus Accumulibacter cognatus. Proteins placed by automatic annotation (unreviewed entries).

Sub-pathway: (S)-dihydroorotate from bicarbonate
Step 1 of 3: carbamoyl-phosphate synthase (glutamine-hydrolyzing) (EC 6.3.5.5); glutaminase (EC 3.5.1.2). Genes: carA (AW06_003797, A0A080M416)
  hydrogencarbonate + L-glutamine + 2 ATP + H2O = carbamoyl phosphate + L-glutamate + 2 ADP + phosphate + 2 H(+) [RHEA:18633]
  L-glutamine + H2O = L-glutamate + NH4(+) [RHEA:15889]
Step 1 of 3: carbamoyl-phosphate synthase (glutamine-hydrolyzing) (EC 6.3.5.5); carbamoyl-phosphate synthase (ammonia) (EC 6.3.4.16). Genes: carB (AW06_003796, A0A080MDA3)
  hydrogencarbonate + L-glutamine + 2 ATP + H2O = carbamoyl phosphate + L-glutamate + 2 ADP + phosphate + 2 H(+) [RHEA:18633]
  hydrogencarbonate + NH4(+) + 2 ATP = carbamoyl phosphate + 2 ADP + phosphate + 2 H(+) [RHEA:18029]
Step 2 of 3: aspartate carbamoyltransferase (EC 2.1.3.2). Genes: pyrB (AW06_003293, A0A080M364)
  carbamoyl phosphate + L-aspartate = N-carbamoyl-L-aspartate + phosphate + H(+) [RHEA:20013]
Step 3 of 3: dihydroorotase (EC 3.5.2.3). Genes: pyrC_1 (AW06_000833, A0A080MA45)
  (S)-dihydroorotate + H2O = N-carbamoyl-L-aspartate + H(+) [RHEA:24296]

Sub-pathway: orotate from (S)-dihydroorotate (quinone route)
Step 1 of 1: dihydroorotate dehydrogenase (quinone) (EC 1.3.5.2). Genes: pyrD (AW06_001831, A0A080M747)
  (S)-dihydroorotate + a quinone = orotate + a quinol [RHEA:30187]

Sub-pathway: UMP from orotate
Step 1 of 2: orotate phosphoribosyltransferase (EC 2.4.2.10). Genes: pyrE (AW06_000615, A0A080MAN0)
  orotidine 5'-phosphate + diphosphate = orotate + 5-phospho-alpha-D-ribose 1-diphosphate [RHEA:10380]
Step 2 of 2: orotidine-5'-phosphate decarboxylase (EC 4.1.1.23). Genes: pyrF (AW06_003587, A0A080MDR2)
  orotidine 5'-phosphate + H(+) = UMP + CO2 [RHEA:11596]

Pathway: UMP biosynthesis via de novo pathway (pyrimidine metabolism) in Candidatus Accumulibacter cognatus.
